Ascorbate and aldarate metabolism - Mesorhizobium japonicum MAFF 303099
KEGG pathway mlo00053
Organism: Mesorhizobium japonicum MAFF 303099 (Prokaryotes > Bacteria > Alphaproteobacteria > Mesorhizobium)
Genes are placed on KEGG's reference pathway by orthology. The organism may not use every step.
Class: Metabolism > Carbohydrate metabolism

UDP-GlcA/GalA biosynthesis, UDP-Glc => UDP-GlcA => UDP-GalA (module M00999, complete in this genome):
Step 1: UDP-glucose => UDP-glucuronate. UDP-glucose + H2O + 2 NAD+ <=> UDP-glucuronate + 2 NADH + 2 H+ (R00286, EC 1.1.1.22). Catalysed by UDPglucose 6-dehydrogenase: mlr5265.
Step 2: UDP-glucuronate <=> UDP-D-galacturonate (R01385, EC 5.1.3.6). Catalysed by UDP-glucuronate 4-epimerase: mll6759, mlr7549.

Further reactions:
- L-Gulonate <=> L-Gulono-1,4-lactone. L-Gulono-1,4-lactone + H2O <=> L-Gulonate (R02933, EC 3.1.1.17). Catalysed by gluconolactonase: mll4328.
- L-Galactose => L-Galactono-1,4-lactone. L-Galactose + NAD+ <=> L-Galactono-1,4-lactone + NADH + H+ (R07675, EC 1.1.1.122). Catalysed by D-threo-aldose 1-dehydrogenase: mll8482, oxidoreductase (mlr3332).
- D-Glucuronolactone <=> D-Glucarate. D-Glucuronolactone + NAD+ + 2 H2O <=> D-Glucarate + NADH + H+ (R02957, EC 1.2.1.3). Catalysed by aldehyde dehydrogenase (NAD+): mll2219, mll2319, mll4783, mll7045, mlr6969.
- D-Glucarate <=> 5-Dehydro-4-deoxy-D-glucarate. D-Glucarate <=> 5-Dehydro-4-deoxy-D-glucarate + H2O (R02752, EC 4.2.1.40). Catalysed by glucarate dehydratase: mll7352.
- 2,5-Dioxopentanoate <=> 2-Oxoglutarate. 2,5-Dioxopentanoate + NADP+ + H2O <=> 2-Oxoglutarate + NADPH + H+ (R00264, EC 1.2.1.3). Catalysed by aldehyde dehydrogenase (NAD+): mll2219, mll2319, mll4783, mll7045, mlr6969.
- D-Glucarate <=> 2-Dehydro-3-deoxy-D-glucarate. D-Glucarate <=> 2-Dehydro-3-deoxy-D-glucarate + H2O (R08056, EC 4.2.1.40). Catalysed by glucarate dehydratase: mll7352.
- L-Arabinonate <=> 2-Dehydro-3-deoxy-L-arabinonate. L-Arabinonate <=> 2-Dehydro-3-deoxy-L-arabinonate + H2O (R02522, EC 4.2.1.25). Catalysed by L-arabonate dehydrase: mll7192.

Modules complete in this genome:
- UDP-GlcA/GalA biosynthesis, UDP-Glc => UDP-GlcA => UDP-GalA (M00999)
